Organism: Avicennia marina
Source: MapMan bin assignment (PLAZA 5.0)

Genes assigned to this bin (3):
- MSTRG.24914
- MSTRG.1001
- MSTRG.22085

MapMan bin: Cytoskeleton organisation > plastid movement > actin stability factor (PMI1)
Identifier: 20.5.4
Parent bin: Cytoskeleton organisation > plastid movement
